One subsystem of Path2Models BMID000000141272, a genome-scale metabolic model of Nitrosopumilus maritimus (strain SCM1): 7 reactions and 5 genes.
The model assigns no subsystems; reactions are grouped by the KEGG pathway of their KEGG reaction, so a group may be only a fragment of its pathway. Arrows are two-way because the pipeline did not curate directions.

1. biphenyl,NADH2:oxygen oxidoreductase (2,3-hydroxylating), EC 1.14.12.18
   H(+) + NADH(2-) + biphenyl + dioxygen <-> (1S,2R)-3-phenylcyclohexa-3,5-diene-1,2-diol + NAD(+)  (intracellular)
   Genes: NMAR_RS01640 [Nmar_0308] or NMAR_RS05170 [Nmar_0965]

2. biphenyl,NADH:oxygen oxidoreductase (2,3-hydroxylating), EC 1.14.12.18
   H(+) + biphenyl + dioxygen + NADPH <-> (1S,2R)-3-phenylcyclohexa-3,5-diene-1,2-diol + NADP(+)  (intracellular)
   Genes: NMAR_RS01640 [Nmar_0308] or NMAR_RS05170 [Nmar_0965]

3. R05262, EC 1.14.12.18
   H(+) + dioxygen + NADPH + 4-chlorobiphenyl <-> NADP(+) + (1S,2R)-3-(4-chlorophenyl)cyclohexa-3,5-diene-1,2-diol  (intracellular)
   Genes: NMAR_RS01640 [Nmar_0308] or NMAR_RS05170 [Nmar_0965]

4. biphenyl,NADH:oxygen oxidoreductase (2,3-hydroxylating), EC 1.14.12.18
   H(+) + NADH(2-) + dioxygen + 4-chlorobiphenyl <-> (1S,2R)-3-(4-chlorophenyl)cyclohexa-3,5-diene-1,2-diol + NAD(+)  (intracellular)
   Genes: NMAR_RS01640 [Nmar_0308] or NMAR_RS05170 [Nmar_0965]

5. acetaldehyde:NAD+ oxidoreductase (CoA-acetylating), EC 1.2.1.10
   H(+) + NADH(2-) + acetyl-CoA(4-) <-> CoA + acetaldehyde + NAD(+)  (intracellular)
   Genes: MetaCyc_GI3J_1652_MONOMER

6. 4-hydroxy-2-oxopentanoate pyruvate-lyase (acetaldehyde-forming), EC 4.1.3.39
   pyruvate + acetaldehyde <-> 4-hydroxy-2-oxopentanoate  (intracellular)
   Genes: NMAR_RS00725 [Nmar_0140]

7. R03966, EC 5.3.2.-, 5.3.2.6
   (3E)-2-oxohex-3-enedioate <-> (3E)-2-oxohex-3-enedioate  (intracellular)
   Genes: NMAR_RS08735 [Nmar_1634]

Subsystem: Dioxin degradation